Efferocytosis - Acetobacter orientalis
KEGG pathway aot04148
Organism: Acetobacter orientalis (Prokaryotes > Bacteria > Alphaproteobacteria > Acetobacter)
Derived from the reference map by orthology, which does not show that the pathway is active here.
Class: Cellular Processes > Transport and catabolism

## Genes
* AcetOri_orf04806: arginase [K01476; EC 3.5.3.1]
* AcetOri_orf02718: ornithine decarboxylase [K01581; EC 4.1.1.17]
* AcetOri_orf01388: ubiquinol-cytochrome c reductase iron-sulfur subunit [K00411; EC 7.1.1.8]
